Organism: Davidia involucrata
Source: MapMan bin assignment (PLAZA 5.0)

Genes assigned to this bin (2):
- Dinv32284
- Dinv05246

MapMan bin: Protein modification > glycosylation > N-linked glycosylation > dolichol-phosphate-linked oligosaccharide precursor assembly > ALG13-ALG14 UDP-N-acetylglucosamine transferase heterodimer > membrane-anchor component ALG14
Identifier: 18.1.1.4.2.2
Parent bin: Protein modification > glycosylation > N-linked glycosylation > dolichol-phosphate-linked oligosaccharide precursor assembly > ALG13-ALG14 UDP-N-acetylglucosamine transferase heterodimer
